Alanine, aspartate and glutamate metabolism - Candidatus Contubernalis alkaliaceticus
KEGG pathway calk00250
Organism: Candidatus Contubernalis alkaliaceticus (Prokaryotes > Bacteria > other Bacillota > Contubernalis)
Genes are placed on KEGG's reference pathway by orthology. The organism may not use every step.
Class: Metabolism > Amino acid metabolism

Reactions
4-Aminobutanoate <=> Succinate semialdehyde. 4-Aminobutanoate + 2-Oxoglutarate <=> Succinate semialdehyde + L-Glutamate (R01648, EC 2.6.1.19). Catalysed by 4-aminobutyrate aminotransferase: HUE98_12240.
L-Glutamate => L-Glutamine. ATP + L-Glutamate + Ammonia <=> ADP + Orthophosphate + L-Glutamine (R00253, EC 6.3.1.2). Catalysed by glutamine synthetase: glnA (HUE98_07215), glnA (HUE98_07250), glnA (HUE98_17390).
L-Glutamine => Ammonia + L-Glutamate. L-Glutamine + H2O <=> L-Glutamate + Ammonia (R00256, EC 6.3.5.5). Catalysed by carbamoyl-phosphate synthase large subunit: carB (HUE98_04935), carB (HUE98_15495), HUE98_16945; carbamoyl-phosphate synthase small subunit: carA (HUE98_07240), carA (HUE98_15500).
L-Glutamine => Carbamoyl phosphate. 2 ATP + L-Glutamine + HCO3- + H2O <=> 2 ADP + Orthophosphate + L-Glutamate + Carbamoyl phosphate (R00575, EC 6.3.5.5). Catalysed by carbamoyl-phosphate synthase large subunit: carB, HUE98_16945; carbamoyl-phosphate synthase small subunit: carA.
2-Oxoglutaramate => 2-Oxoglutarate. 2-Oxoglutaramate + H2O <=> 2-Oxoglutarate + Ammonia (R00269, EC 3.5.1.3). Catalysed by omega-amidase: HUE98_15560.
L-Glutamine => D-Glucosamine 6-phosphate. L-Glutamine + D-Fructose 6-phosphate <=> L-Glutamate + D-Glucosamine 6-phosphate (R00768, EC 2.6.1.16). Catalysed by glutamine---fructose-6-phosphate transaminase (isomerizing): glmS (HUE98_02115).
L-Glutamine => 5-Phosphoribosylamine. 5-Phosphoribosylamine + Diphosphate + L-Glutamate <=> L-Glutamine + 5-Phospho-alpha-D-ribose 1-diphosphate + H2O (R01072, EC 2.4.2.14). Catalysed by amidophosphoribosyltransferase: HUE98_05085.
Pyruvate => L-Alanine. L-Alanine + NAD+ + H2O <=> Pyruvate + Ammonia + NADH + H+ (R00396, EC 1.4.1.1). Catalysed by alanine dehydrogenase: ald (HUE98_09545).
2-Oxosuccinamate => Oxaloacetate. 2-Oxosuccinamate + H2O <=> Oxaloacetate + Ammonia (R00348, EC 3.5.1.3). Catalysed by omega-amidase: HUE98_15560.
L-Aspartate <=> Oxaloacetate. L-Aspartate + 2-Oxoglutarate <=> Oxaloacetate + L-Glutamate (R00355, EC 2.6.1.1). Catalysed by aspartate aminotransferase: HUE98_13225.
L-Aspartate => Oxaloacetate. L-Aspartate + H2O + Oxygen <=> Oxaloacetate + Ammonia + Hydrogen peroxide (R00357, EC 1.4.3.16). Catalysed by L-aspartate oxidase: nadB (HUE98_15710).
L-Aspartate <=> D-Aspartate (R00491, EC 5.1.1.13). Catalysed by aspartate racemase: HUE98_09070.
L-Aspartate <=> L-Asparagine. ATP + L-Aspartate + L-Glutamine + H2O <=> AMP + Diphosphate + L-Asparagine + L-Glutamate (R00578, EC 6.3.5.4). Catalysed by asparagine synthase (glutamine-hydrolysing): HUE98_00775, asnB (HUE98_09165), asnB (HUE98_09725), asnB (HUE98_10140), asnB (HUE98_17005).
L-Aspartate => N6-(1,2-Dicarboxyethyl)-AMP. GTP + IMP + L-Aspartate <=> GDP + Orthophosphate + N6-(1,2-Dicarboxyethyl)-AMP (R01135, EC 6.3.4.4). Catalysed by adenylosuccinate synthase: HUE98_17450.
N6-(1,2-Dicarboxyethyl)-AMP => Fumarate. N6-(1,2-Dicarboxyethyl)-AMP <=> Fumarate + AMP (R01083, EC 4.3.2.2). Catalysed by adenylosuccinate lyase: purB (HUE98_05080).
L-Aspartate => N-Carbamoyl-L-aspartate. Carbamoyl phosphate + L-Aspartate <=> Orthophosphate + N-Carbamoyl-L-aspartate (R01397, EC 2.1.3.2). Catalysed by aspartate carbamoyltransferase catalytic subunit: HUE98_15510.
L-Aspartate => N-(L-Arginino)succinate. ATP + L-Citrulline + L-Aspartate <=> AMP + Diphosphate + N-(L-Arginino)succinate (R01954, EC 6.3.4.5). Catalysed by argininosuccinate synthase: HUE98_04960.
N-(L-Arginino)succinate => Fumarate. N-(L-Arginino)succinate <=> Fumarate + L-Arginine (R01086, EC 4.3.2.1). Catalysed by argininosuccinate lyase: argH (HUE98_04965).

Compounds on the reference map, across all species
Ammonia; Pyruvate; L-Glutamate; 2-Oxoglutarate; Oxaloacetate; L-Alanine; Succinate; L-Aspartate; L-Glutamine; Fumarate; L-Asparagine; Citrate; Carbamoyl phosphate; Succinate semialdehyde; 4-Aminobutanoate; D-Glucosamine 6-phosphate; D-Aspartate; N-Carbamoyl-L-aspartate; 2-Oxoglutaramate; N-Acetyl-L-aspartate; 2-Oxosuccinamate; 5-Phosphoribosylamine; N-(L-Arginino)succinate; N6-(1,2-Dicarboxyethyl)-AMP; (S)-1-Pyrroline-5-carboxylate; N-Acetylaspartylglutamate; beta-Citryl-L-glutamate; N-Acetylaspartylglutamylglutamate

Related pathways
Glycolysis / Gluconeogenesis; Citrate cycle (TCA cycle); Arginine biosynthesis; Purine metabolism; Pyrimidine metabolism; Glycine, serine and threonine metabolism; Monobactam biosynthesis; Lysine biosynthesis; Arginine and proline metabolism; Histidine metabolism; beta-Alanine metabolism; Cyanoamino acid metabolism; D-Amino acid metabolism; Glutathione metabolism; Amino sugar and nucleotide sugar metabolism; Pyruvate metabolism; Glyoxylate and dicarboxylate metabolism; Butanoate metabolism; C5-Branched dibasic acid metabolism; Nicotinate and nicotinamide metabolism; Pantothenate and CoA biosynthesis; Porphyrin metabolism; Nitrogen metabolism
